Organism: Algoriphagus lacus. Proteins placed by automatic annotation (unreviewed entries).

Sub-pathway: glycine from L-serine
Step 1 of 1: glycine hydroxymethyltransferase (EC 2.1.2.1). Genes: glyA (D0X99_01755, A0A418PXC7)
  (6R)-5,10-methylene-5,6,7,8-tetrahydrofolate + glycine + H2O = (6S)-5,6,7,8-tetrahydrofolate + L-serine [RHEA:15481]

Pathway: glycine biosynthesis (amino-acid biosynthesis) in Algoriphagus lacus.
